L-threonine biosynthesis in Streptomyces hoynatensis

Class: Amino-acid biosynthesis. Proteins placed by automatic annotation (unreviewed entries).

Sub-pathway: L-threonine from L-aspartate
Step 1 of 5: aspartate kinase (EC 2.7.2.4). Genes: D7294_11385 (A0A3A9Z3R2)
  L-aspartate + ATP = 4-phospho-L-aspartate + ADP [RHEA:23776]
Step 2 of 5: aspartate-semialdehyde dehydrogenase (EC 1.2.1.11). Genes: asd (D7294_08370, A0A3A9Z6P6)
  L-aspartate 4-semialdehyde + phosphate + NADP(+) = 4-phospho-L-aspartate + NADPH + H(+) [RHEA:24284]
Step 3 of 5: homoserine dehydrogenase (EC 1.1.1.3). Genes: D7294_17870 (A0A3A9YY94)
  L-homoserine + NAD(+) = L-aspartate 4-semialdehyde + NADH + H(+) [RHEA:15757]
  L-homoserine + NADP(+) = L-aspartate 4-semialdehyde + NADPH + H(+) [RHEA:15761]
Step 4 of 5: homoserine kinase (EC 2.7.1.39). Genes: thrB (D7294_17860, A0A3A9YXZ2)
  L-homoserine + ATP = O-phospho-L-homoserine + ADP + H(+) [RHEA:13985]
Step 5 of 5: threonine synthase (EC 4.2.3.1). Genes: D7294_17865 (A0A3A9YXT9)
  O-phospho-L-homoserine + H2O = L-threonine + phosphate [RHEA:10840]
